Pathway: Monobactam biosynthesis - Rathayibacter tritici
KEGG pathway rtn00261
Organism: Rathayibacter tritici (Prokaryotes > Bacteria > Actinomycetota > Rathayibacter)
The steps and any description are KEGG's general ones. This genome's genes are matched to them by orthology.
Only part of this genome's gene assignments is listed here.
Class: Metabolism > Biosynthesis of other secondary metabolites

Reactions
  L-4-Hydroxyphenylglycine + L-Arginine + L-Serine => Nocardicin G. 5 ATP + 3 L-4-Hydroxyphenylglycine + L-Arginine + L-Serine + H2O <=> 5 AMP + 5 Diphosphate + Nocardicin G + L-4-Hydroxyphenylglycyl-L-arginine (R10880). Catalysed by MbtH protein: A6122_2768.
  L-Aspartate => 4-Phospho-L-aspartate. ATP + L-Aspartate <=> ADP + 4-Phospho-L-aspartate (R00480, EC 2.7.2.4). Catalysed by aspartate kinase: A6122_2163.
  Pyruvate + L-Aspartate 4-semialdehyde => (2S,4S)-4-Hydroxy-2,3,4,5-tetrahydrodipicolinate. L-Aspartate 4-semialdehyde + Pyruvate <=> (2S,4S)-4-Hydroxy-2,3,4,5-tetrahydrodipicolinate + H2O (R10147, EC 4.3.3.7). Catalysed by 4-hydroxy-tetrahydrodipicolinate synthase: A6122_0992, A6122_1321.
  (2S,4S)-4-Hydroxy-2,3,4,5-tetrahydrodipicolinate => 2,3,4,5-Tetrahydrodipicolinate. 2,3,4,5-Tetrahydrodipicolinate + NAD+ + H2O <=> (2S,4S)-4-Hydroxy-2,3,4,5-tetrahydrodipicolinate + NADH + H+ (R04198, EC 1.17.1.8). Catalysed by 4-hydroxy-tetrahydrodipicolinate reductase: A6122_0985.
  (2S,4S)-4-Hydroxy-2,3,4,5-tetrahydrodipicolinate => 2,3,4,5-Tetrahydrodipicolinate. 2,3,4,5-Tetrahydrodipicolinate + NADP+ + H2O <=> (2S,4S)-4-Hydroxy-2,3,4,5-tetrahydrodipicolinate + NADPH + H+ (R04199, EC 1.17.1.8). Catalysed by 4-hydroxy-tetrahydrodipicolinate reductase: A6122_0985.

Other genes on the map
  A6122_2162: aspartate-semialdehyde dehydrogenase [K00133; EC 1.2.1.11]
